External stimuli response > temperature > sensing and signalling > temperature sensor protein (PHY-B)
Punica granatum, MapMan bin assignment (PLAZA 5.0)

Identifier: 26.4.1.2
Parent bin: External stimuli response > temperature > sensing and signalling

Genes assigned to this bin (1):
- PGR004G1575
